Organism: Malus domestica
Source: PlantRegMap (part 1 of 3)
Method: promoter scan with the factor's binding motif, no further support

Genes with the motif in their promoter (4607):
MDP0000175004, MDP0000223771, MDP0000348190, MDP0000300556, MDP0000300953, MDP0000238087, MDP0000191379, MDP0000843137, MDP0000257676, MDP0000235376, MDP0000463259, MDP0000165594, MDP0000306800, MDP0000438977, MDP0000623851, MDP0000614959, MDP0000763960, MDP0000253438, MDP0000289008, MDP0000370448, MDP0000361887, MDP0000132758, MDP0000188093, MDP0000094058, MDP0000169669,
MDP0000145525, MDP0000122651, MDP0000277095, MDP0000194880, MDP0000178529, MDP0000422652, MDP0000248430, MDP0000188767, MDP0000222136, MDP0000168556, MDP0000665604, MDP0000245467, MDP0000304469, MDP0000293614, MDP0000248461, MDP0000849985, MDP0000412263, MDP0000229742, MDP0000488713, MDP0000198183, MDP0000772371, MDP0000572319, MDP0000314156, MDP0000270825, MDP0000909548,
MDP0000236635, MDP0000835086, MDP0000166590, MDP0000309512, MDP0000196867, MDP0000147415, MDP0000294108, MDP0000929496, MDP0000315733, MDP0000870821, MDP0000263404, MDP0000460309, MDP0000232797, MDP0000821169, MDP0000296180, MDP0000264955, MDP0000649942, MDP0000248808, MDP0000521876, MDP0000280551, MDP0000218945, MDP0000869939, MDP0000828513, MDP0000139585, MDP0000783034,
MDP0000209689, MDP0000914416, MDP0000164138, MDP0000470064, MDP0000189624, MDP0000120250, MDP0000172095, MDP0000142084, MDP0000135105, MDP0000301871, MDP0000125452, MDP0000782892, MDP0000319909, MDP0000408730, MDP0000272940, MDP0000407802, MDP0000147542, MDP0000258904, MDP0000119699, MDP0000349101, MDP0000172436, MDP0000855921, MDP0000669548, MDP0000123251, MDP0000943095,
MDP0000300357, MDP0000321091, MDP0000134558, MDP0000505483, MDP0000805547, MDP0000140895, MDP0000120204, MDP0000251291, MDP0000319753, MDP0000183326, MDP0000319456, MDP0000301925, MDP0000459794, MDP0000255700, MDP0000177416, MDP0000599934, MDP0000328195, MDP0000228072, MDP0000225326, MDP0000139392, MDP0000143036, MDP0000215990, MDP0000269334, MDP0000824892, MDP0000816142,
MDP0000252168, MDP0000139807, MDP0000847956, MDP0000151940, MDP0000251497, MDP0000313066, MDP0000239909, MDP0000243419, MDP0000298546, MDP0000786165, MDP0000133198, MDP0000183286, MDP0000265007, MDP0000432904, MDP0000811595, MDP0000277099, MDP0000244851, MDP0000135668, MDP0000208201, MDP0000119134, MDP0000147796, MDP0000233594, MDP0000165749, MDP0000609021, MDP0000320276,
MDP0000164941, MDP0000321512, MDP0000313374, MDP0000277334, MDP0000145760, MDP0000170589, MDP0000670637, MDP0000418416, MDP0000482384, MDP0000205741, MDP0000157035, MDP0000299245, MDP0000263654, MDP0000824381, MDP0000132977, MDP0000362190, MDP0000138467, MDP0000186207, MDP0000839889, MDP0000278819, MDP0000497396, MDP0000571638, MDP0000856286, MDP0000153381, MDP0000661138,
MDP0000123659, MDP0000290646, MDP0000240690, MDP0000356032, MDP0000719559, MDP0000313569, MDP0000265128, MDP0000314866, MDP0000314074, MDP0000715186, MDP0000930760, MDP0000197306, MDP0000917496, MDP0000218362, MDP0000890000, MDP0000356491, MDP0000628052, MDP0000127499, MDP0000218175, MDP0000283089, MDP0000278185, MDP0000278218, MDP0000219483, MDP0000929994, MDP0000294385,
MDP0000306733, MDP0000260531, MDP0000230996, MDP0000452083, MDP0000918472, MDP0000272096, MDP0000795573, MDP0000182164, MDP0000479186, MDP0000322057, MDP0000263882, MDP0000573751, MDP0000300532, MDP0000816844, MDP0000245016, MDP0000910211, MDP0000254069, MDP0000146388, MDP0000196491, MDP0000419619, MDP0000909732, MDP0000138221, MDP0000237883, MDP0000307705, MDP0000534726,
MDP0000319369, MDP0000313171, MDP0000261893, MDP0000297634, MDP0000141773, MDP0000258205, MDP0000273501, MDP0000173425, MDP0000184143, MDP0000142242, MDP0000174419, MDP0000753637, MDP0000645618, MDP0000210492, MDP0000579799, MDP0000708634, MDP0000159735, MDP0000891103, MDP0000460957, MDP0000134601, MDP0000392194, MDP0000467552, MDP0000224968, MDP0000688712, MDP0000130594,
MDP0000161757, MDP0000160541, MDP0000202242, MDP0000276327, MDP0000155450, MDP0000233292, MDP0000187088, MDP0000151197, MDP0000698336, MDP0000270651, MDP0000411091, MDP0000527259, MDP0000278293, MDP0000327175, MDP0000213300, MDP0000298545, MDP0000283994, MDP0000904458, MDP0000239768, MDP0000262630, MDP0000747760, MDP0000422409, MDP0000295145, MDP0000200718, MDP0000318683,
MDP0000582958, MDP0000185424, MDP0000495592, MDP0000149513, MDP0000282421, MDP0000124281, MDP0000549807, MDP0000275865, MDP0000246085, MDP0000176096, MDP0000129804, MDP0000202870, MDP0000240321, MDP0000323123, MDP0000353057, MDP0000147794, MDP0000239152, MDP0000349437, MDP0000688928, MDP0000260339, MDP0000512400, MDP0000315206, MDP0000224635, MDP0000593991, MDP0000916479,
MDP0000674982, MDP0000842997, MDP0000235118, MDP0000669809, MDP0000167456, MDP0000309772, MDP0000198955, MDP0000248759, MDP0000168375, MDP0000208207, MDP0000335132, MDP0000269865, MDP0000293156, MDP0000175191, MDP0000187287, MDP0000920996, MDP0000255053, MDP0000543627, MDP0000310038, MDP0000879656, MDP0000231179, MDP0000923711, MDP0000323489, MDP0000220684, MDP0000586873,
MDP0000131577, MDP0000305210, MDP0000327019, MDP0000172827, MDP0000224162, MDP0000794077, MDP0000288251, MDP0000192108, MDP0000243895, MDP0000148564, MDP0000141481, MDP0000299860, MDP0000135207, MDP0000238943, MDP0000231826, MDP0000525980, MDP0000203941, MDP0000283804, MDP0000162583, MDP0000263999, MDP0000250071, MDP0000314547, MDP0000358397, MDP0000268401, MDP0000303750,
MDP0000690358, MDP0000239405, MDP0000620459, MDP0000166990, MDP0000499069, MDP0000296859, MDP0000147342, MDP0000879912, MDP0000273484, MDP0000174818, MDP0000295851, MDP0000231092, MDP0000341357, MDP0000254288, MDP0000177179, MDP0000146990, MDP0000273242, MDP0000289625, MDP0000432508, MDP0000621947, MDP0000199269, MDP0000488071, MDP0000327043, MDP0000237398, MDP0000259187,
MDP0000228919, MDP0000297821, MDP0000248299, MDP0000871656, MDP0000548560, MDP0000222708, MDP0000940496, MDP0000884702, MDP0000396778, MDP0000196372, MDP0000275713, MDP0000251914, MDP0000198822, MDP0000293164, MDP0000174515, MDP0000891417, MDP0000204137, MDP0000902360, MDP0000250399, MDP0000853654, MDP0000713220, MDP0000581661, MDP0000309667, MDP0000156948, MDP0000211600,
MDP0000163783, MDP0000559532, MDP0000262811, MDP0000917123, MDP0000444838, MDP0000505168, MDP0000122904, MDP0000282278, MDP0000163246, MDP0000277370, MDP0000197509, MDP0000826474, MDP0000932036, MDP0000186423, MDP0000237989, MDP0000568928, MDP0000276030, MDP0000804883, MDP0000242152, MDP0000448896, MDP0000474628, MDP0000252256, MDP0000293569, MDP0000251846, MDP0000186627,
MDP0000786380, MDP0000265733, MDP0000431602, MDP0000902642, MDP0000138035, MDP0000184606, MDP0000184106, MDP0000296304, MDP0000185979, MDP0000146811, MDP0000236798, MDP0000157029, MDP0000227855, MDP0000236306, MDP0000179074, MDP0000867150, MDP0000722300, MDP0000461431, MDP0000224531, MDP0000946378, MDP0000160020, MDP0000244536, MDP0000694397, MDP0000130755, MDP0000463624,
MDP0000243549, MDP0000312604, MDP0000441018, MDP0000838206, MDP0000232179, MDP0000123418, MDP0000133157, MDP0000300149, MDP0000222744, MDP0000309160, MDP0000519909, MDP0000330429, MDP0000747268, MDP0000575125, MDP0000787433, MDP0000131142, MDP0000165031, MDP0000285326, MDP0000126972, MDP0000267864, MDP0000453270, MDP0000118943, MDP0000519783, MDP0000261979, MDP0000173149,
MDP0000318675, MDP0000276227, MDP0000292221, MDP0000288199, MDP0000271130, MDP0000177378, MDP0000214177, MDP0000199093, MDP0000298240, MDP0000734535, MDP0000262628, MDP0000294381, MDP0000454047, MDP0000135860, MDP0000143368, MDP0000243685, MDP0000691718, MDP0000344678, MDP0000212007, MDP0000245413, MDP0000456084, MDP0000225910, MDP0000195508, MDP0000240556, MDP0000186226,
MDP0000940296, MDP0000263713, MDP0000425955, MDP0000833444, MDP0000310335, MDP0000462801, MDP0000680417, MDP0000231545, MDP0000306580, MDP0000413382, MDP0000323330, MDP0000308523, MDP0000273574, MDP0000795160, MDP0000947744, MDP0000229382, MDP0000757787, MDP0000666817, MDP0000286807, MDP0000242267, MDP0000243946, MDP0000311517, MDP0000125777, MDP0000125194, MDP0000525928,
MDP0000932712, MDP0000303666, MDP0000298022, MDP0000159899, MDP0000294124, MDP0000881546, MDP0000376952, MDP0000186531, MDP0000272818, MDP0000146310, MDP0000207564, MDP0000316636, MDP0000121756, MDP0000219539, MDP0000470116, MDP0000179083, MDP0000500080, MDP0000590966, MDP0000489578, MDP0000296283, MDP0000154121, MDP0000312928, MDP0000250257, MDP0000795863, MDP0000937088,
MDP0000343239, MDP0000134434, MDP0000312875, MDP0000842151, MDP0000661731, MDP0000571121, MDP0000185595, MDP0000141837, MDP0000426007, MDP0000169935, MDP0000122464, MDP0000130370, MDP0000211581, MDP0000270344, MDP0000173906, MDP0000706379, MDP0000597190, MDP0000244612, MDP0000501526, MDP0000302212, MDP0000282531, MDP0000289195, MDP0000773784, MDP0000316383, MDP0000841204,
MDP0000149241, MDP0000140313, MDP0000419045, MDP0000149124, MDP0000157033, MDP0000294531, MDP0000530525, MDP0000244793, MDP0000394192, MDP0000282600, MDP0000264508, MDP0000154438, MDP0000848515, MDP0000253143, MDP0000134899, MDP0000767961, MDP0000161846, MDP0000126770, MDP0000704175, MDP0000398831, MDP0000200132, MDP0000134513, MDP0000415189, MDP0000558221, MDP0000618921,
MDP0000138444, MDP0000201554, MDP0000138513, MDP0000233810, MDP0000707798, MDP0000162598, MDP0000903197, MDP0000293827, MDP0000923811, MDP0000266343, MDP0000159111, MDP0000301760, MDP0000228225, MDP0000297069, MDP0000364206, MDP0000169812, MDP0000289955, MDP0000947249, MDP0000244250, MDP0000893535, MDP0000300667, MDP0000186579, MDP0000182497, MDP0000547052, MDP0000736992,
MDP0000945293, MDP0000248767, MDP0000601364, MDP0000290200, MDP0000754021, MDP0000290990, MDP0000894596, MDP0000377084, MDP0000424978, MDP0000669625, MDP0000884053, MDP0000271685, MDP0000209662, MDP0000182695, MDP0000856834, MDP0000170800, MDP0000139664, MDP0000210716, MDP0000166195, MDP0000124089, MDP0000304816, MDP0000284063, MDP0000266531, MDP0000791900, MDP0000542367,
MDP0000165593, MDP0000252635, MDP0000253721, MDP0000390328, MDP0000228730, MDP0000317313, MDP0000162514, MDP0000125671, MDP0000288728, MDP0000253886, MDP0000230913, MDP0000222883, MDP0000461299, MDP0000209181, MDP0000286665, MDP0000184044, MDP0000330032, MDP0000128803, MDP0000836404, MDP0000123905, MDP0000182585, MDP0000336867, MDP0000212441, MDP0000155744, MDP0000134018,
MDP0000049514, MDP0000138367, MDP0000913332, MDP0000780622, MDP0000807780, MDP0000195904, MDP0000244982, MDP0000130036, MDP0000189736, MDP0000127466, MDP0000622728, MDP0000791392, MDP0000316239, MDP0000142667, MDP0000354047, MDP0000196541, MDP0000271666, MDP0000460684, MDP0000786039, MDP0000795736, MDP0000692632, MDP0000320684, MDP0000152290, MDP0000169885, MDP0000672840,
MDP0000428233, MDP0000249377, MDP0000274362, MDP0000157526, MDP0000262815, MDP0000130706, MDP0000235270, MDP0000136254, MDP0000342898, MDP0000609019, MDP0000313267, MDP0000040255, MDP0000280416, MDP0000128299, MDP0000154986, MDP0000287566, MDP0000132630, MDP0000745371, MDP0000241291, MDP0000860968, MDP0000126384, MDP0000225251, MDP0000305861, MDP0000005879, MDP0000278716,
MDP0000563698, MDP0000129664, MDP0000187320, MDP0000218549, MDP0000453295, MDP0000940028, MDP0000306013, MDP0000160227, MDP0000314575, MDP0000138039, MDP0000292484, MDP0000279256, MDP0000186269, MDP0000235597, MDP0000215925, MDP0000355657, MDP0000123172, MDP0000409061, MDP0000281296, MDP0000132440, MDP0000883813, MDP0000307634, MDP0000905763, MDP0000213489, MDP0000201095,
MDP0000156045, MDP0000642244, MDP0000230489, MDP0000820365, MDP0000553864, MDP0000165724, MDP0000294396, MDP0000183257, MDP0000320286, MDP0000124013, MDP0000124945, MDP0000129126, MDP0000255617, MDP0000830882, MDP0000791092, MDP0000148247, MDP0000180637, MDP0000232306, MDP0000711195, MDP0000659695, MDP0000829242, MDP0000197624, MDP0000310621, MDP0000285587, MDP0000286321,
MDP0000311801, MDP0000320059, MDP0000325800, MDP0000932888, MDP0000939677, MDP0000456271, MDP0000476444, MDP0000164430, MDP0000154013, MDP0000055896, MDP0000377232, MDP0000311043, MDP0000190460, MDP0000194107, MDP0000900067, MDP0000159747, MDP0000120421, MDP0000234501, MDP0000349620, MDP0000604237, MDP0000131531, MDP0000149850, MDP0000184929, MDP0000875973, MDP0000462809,
MDP0000277027, MDP0000254861, MDP0000739149, MDP0000258644, MDP0000233098, MDP0000350816, MDP0000804970, MDP0000668135, MDP0000337892, MDP0000291910, MDP0000932017, MDP0000232586, MDP0000321445, MDP0000431417, MDP0000927074, MDP0000516194, MDP0000252629, MDP0000513439, MDP0000415733, MDP0000925349, MDP0000853319, MDP0000531454, MDP0000121948, MDP0000249342, MDP0000805606,
MDP0000870515, MDP0000199343, MDP0000313884, MDP0000891639, MDP0000536665, MDP0000158453, MDP0000137561, MDP0000353707, MDP0000224607, MDP0000275000, MDP0000190316, MDP0000143015, MDP0000591990, MDP0000153450, MDP0000658686, MDP0000264119, MDP0000186131, MDP0000124634, MDP0000158157, MDP0000609912, MDP0000231718, MDP0000156376, MDP0000132276, MDP0000033699, MDP0000138743,
MDP0000128464, MDP0000507674, MDP0000418768, MDP0000176476, MDP0000195741, MDP0000133538, MDP0000271553, MDP0000123004, MDP0000243873, MDP0000294406, MDP0000294395, MDP0000152448, MDP0000186541, MDP0000192819, MDP0000636632, MDP0000221859, MDP0000295473, MDP0000246112, MDP0000607749, MDP0000675875, MDP0000124742, MDP0000129394, MDP0000238119, MDP0000204777, MDP0000180849,
MDP0000248912, MDP0000159280, MDP0000177051, MDP0000354006, MDP0000658711, MDP0000213531, MDP0000899855, MDP0000606482, MDP0000295963, MDP0000121690, MDP0000176019, MDP0000570859, MDP0000301743, MDP0000300450, MDP0000127117, MDP0000280258, MDP0000758919, MDP0000413509, MDP0000779747, MDP0000147260, MDP0000264457, MDP0000223871, MDP0000519530, MDP0000276459, MDP0000212626,
MDP0000471520, MDP0000941390, MDP0000544538, MDP0000267880, MDP0000928156, MDP0000285802, MDP0000195583, MDP0000149474, MDP0000136626, MDP0000259176, MDP0000361049, MDP0000588065, MDP0000290476, MDP0000298932, MDP0000270524, MDP0000462686, MDP0000175650, MDP0000289854, MDP0000170798, MDP0000183456, MDP0000133698, MDP0000245257, MDP0000765473, MDP0000097759, MDP0000308565,
MDP0000895282, MDP0000529852, MDP0000195636, MDP0000805749, MDP0000125466, MDP0000205433, MDP0000280698, MDP0000880306, MDP0000842796, MDP0000678361, MDP0000307569, MDP0000484325, MDP0000804895, MDP0000144105, MDP0000540243, MDP0000446573, MDP0000295688, MDP0000940837, MDP0000315417, MDP0000298711, MDP0000449309, MDP0000881442, MDP0000182493, MDP0000410417, MDP0000322330,
MDP0000290529, MDP0000491118, MDP0000121566, MDP0000351739, MDP0000145554, MDP0000178586, MDP0000928829, MDP0000191853, MDP0000238513, MDP0000277672, MDP0000233682, MDP0000225993, MDP0000186556, MDP0000470123, MDP0000320408, MDP0000945679, MDP0000342033, MDP0000314851, MDP0000786801, MDP0000532986, MDP0000315321, MDP0000270446, MDP0000841946, MDP0000245451, MDP0000820780,
MDP0000128653, MDP0000255503, MDP0000660494, MDP0000172863, MDP0000334305, MDP0000395867, MDP0000249125, MDP0000255530, MDP0000306712, MDP0000202256, MDP0000138890, MDP0000862950, MDP0000443824, MDP0000122382, MDP0000260373, MDP0000252590, MDP0000868562, MDP0000845882, MDP0000208604, MDP0000136240, MDP0000228658, MDP0000244422, MDP0000285661, MDP0000726012, MDP0000944973,
MDP0000120928, MDP0000237000, MDP0000190405, MDP0000299155, MDP0000658409, MDP0000138792, MDP0000929664, MDP0000688642, MDP0000777332, MDP0000711750, MDP0000267905, MDP0000862728, MDP0000145046, MDP0000205768, MDP0000879781, MDP0000145752, MDP0000306980, MDP0000216381, MDP0000789537, MDP0000825188, MDP0000930755, MDP0000205026, MDP0000286821, MDP0000329541, MDP0000552607,
MDP0000143108, MDP0000880063, MDP0000206858, MDP0000303619, MDP0000165715, MDP0000737716, MDP0000943190, MDP0000208718, MDP0000199661, MDP0000234509, MDP0000154855, MDP0000640518, MDP0000303401, MDP0000843033, MDP0000122978, MDP0000179962, MDP0000296541, MDP0000271124, MDP0000233347, MDP0000419945, MDP0000329552, MDP0000542297, MDP0000251563, MDP0000276411, MDP0000150328,
MDP0000198243, MDP0000554377, MDP0000306801, MDP0000161424, MDP0000695365, MDP0000127813, MDP0000185594, MDP0000918141, MDP0000136032, MDP0000886230, MDP0000271766, MDP0000722863, MDP0000380269, MDP0000152287, MDP0000257637, MDP0000133120, MDP0000021756, MDP0000209790, MDP0000310430, MDP0000809027, MDP0000885425, MDP0000694848, MDP0000742278, MDP0000296553, MDP0000274850,
MDP0000657082, MDP0000142389, MDP0000304216, MDP0000208929, MDP0000634311, MDP0000943030, MDP0000221643, MDP0000707092, MDP0000503107, MDP0000162891, MDP0000143659, MDP0000418633, MDP0000177661, MDP0000306578, MDP0000214451, MDP0000257330, MDP0000552015, MDP0000156343, MDP0000259453, MDP0000180879, MDP0000265911, MDP0000632951, MDP0000744896, MDP0000209470, MDP0000306441,
MDP0000851580, MDP0000294785, MDP0000124674, MDP0000180538, MDP0000238668, MDP0000921615, MDP0000147914, MDP0000214488, MDP0000309902, MDP0000197833, MDP0000914180, MDP0000478657, MDP0000125428, MDP0000040238, MDP0000273744, MDP0000200376, MDP0000190628, MDP0000729522, MDP0000826995, MDP0000248272, MDP0000307451, MDP0000294700, MDP0000587310, MDP0000491428, MDP0000182939,
MDP0000285175, MDP0000320080, MDP0000257308, MDP0000320805, MDP0000306656, MDP0000120175, MDP0000254412, MDP0000347332, MDP0000238081, MDP0000318546, MDP0000284812, MDP0000769702, MDP0000294630, MDP0000947607, MDP0000216825, MDP0000312626, MDP0000265359, MDP0000130509, MDP0000249034, MDP0000495881, MDP0000207019, MDP0000226786, MDP0000215635, MDP0000480031, MDP0000255268,
MDP0000613486, MDP0000574641, MDP0000156450, MDP0000281591, MDP0000762034, MDP0000213169, MDP0000698578, MDP0000686454, MDP0000313615, MDP0000656552, MDP0000166584, MDP0000237772, MDP0000432351, MDP0000403438, MDP0000720031, MDP0000225222, MDP0000476097, MDP0000274031, MDP0000139228, MDP0000289383, MDP0000281608, MDP0000182740, MDP0000203112, MDP0000201958, MDP0000869137,
MDP0000870406, MDP0000322202, MDP0000257634, MDP0000129163, MDP0000168175, MDP0000199927, MDP0000444438, MDP0000217945, MDP0000849514, MDP0000228065, MDP0000166535, MDP0000297586, MDP0000122193, MDP0000461691, MDP0000248549, MDP0000185304, MDP0000306710, MDP0000293232, MDP0000218469, MDP0000282906, MDP0000252152, MDP0000402214, MDP0000306185, MDP0000312565, MDP0000186381,
MDP0000215279, MDP0000898556, MDP0000262289, MDP0000173769, MDP0000889987, MDP0000909888, MDP0000312887, MDP0000243858, MDP0000852165, MDP0000258751, MDP0000479652, MDP0000196515, MDP0000196402, MDP0000293613, MDP0000794193, MDP0000278555, MDP0000247531, MDP0000151484, MDP0000274495, MDP0000779202, MDP0000312564, MDP0000139629, MDP0000753849, MDP0000149168, MDP0000160747,
MDP0000785413, MDP0000282556, MDP0000025413, MDP0000278837, MDP0000199921, MDP0000136642, MDP0000403972, MDP0000274009, MDP0000135469, MDP0000303103, MDP0000701077, MDP0000244986, MDP0000543224, MDP0000170374, MDP0000888050, MDP0000423722, MDP0000281232, MDP0000722905, MDP0000542539, MDP0000137948, MDP0000206144, MDP0000672486, MDP0000321763, MDP0000391811, MDP0000126842,
MDP0000236311, MDP0000214200, MDP0000851102, MDP0000267372, MDP0000313787, MDP0000286762, MDP0000277499, MDP0000312366, MDP0000563591, MDP0000205057, MDP0000215692, MDP0000171271, MDP0000187591, MDP0000120934, MDP0000251967, MDP0000281786, MDP0000185251, MDP0000130539, MDP0000439245, MDP0000300751, MDP0000284229, MDP0000215780, MDP0000437664, MDP0000181457, MDP0000239170,
MDP0000132839, MDP0000301022, MDP0000320511, MDP0000314752, MDP0000212760, MDP0000218729, MDP0000172862, MDP0000255970, MDP0000302858, MDP0000663829, MDP0000376664, MDP0000188562, MDP0000257415, MDP0000539579, MDP0000475939, MDP0000356228, MDP0000902209, MDP0000232309, MDP0000400366, MDP0000179121, MDP0000266286, MDP0000202657, MDP0000176409, MDP0000124821, MDP0000299131,
MDP0000716551, MDP0000454719, MDP0000288215, MDP0000900422, MDP0000254944, MDP0000300317, MDP0000789227, MDP0000262664, MDP0000188935, MDP0000214954, MDP0000162194, MDP0000266451, MDP0000257271, MDP0000172052, MDP0000291588, MDP0000148820, MDP0000181606, MDP0000188942, MDP0000217485, MDP0000217138, MDP0000304061, MDP0000891068, MDP0000132654, MDP0000119725, MDP0000797824,
MDP0000292846, MDP0000274797, MDP0000908881, MDP0000189018, MDP0000130270, MDP0000836370, MDP0000185846, MDP0000288897, MDP0000821125, MDP0000129913, MDP0000891902, MDP0000181923, MDP0000567873, MDP0000301405, MDP0000272906, MDP0000125572, MDP0000467113, MDP0000724757, MDP0000157113, MDP0000588797, MDP0000294110, MDP0000219690, MDP0000223397, MDP0000781078, MDP0000149922,
MDP0000844994, MDP0000742797, MDP0000230600, MDP0000195035, MDP0000296372, MDP0000123463, MDP0000203790, MDP0000581903, MDP0000133239, MDP0000192271, MDP0000232805, MDP0000687016, MDP0000606400, MDP0000155718, MDP0000193819, MDP0000944177, MDP0000867206, MDP0000443966, MDP0000520489, MDP0000309776, MDP0000692633, MDP0000199371, MDP0000230799, MDP0000299372, MDP0000172710,
MDP0000205955, MDP0000834854, MDP0000154214, MDP0000374252, MDP0000208042, MDP0000213517, MDP0000555175, MDP0000757436, MDP0000217687, MDP0000286396, MDP0000588595, MDP0000155416, MDP0000339332, MDP0000355380, MDP0000140233, MDP0000517955, MDP0000541640, MDP0000215071, MDP0000169113, MDP0000910069, MDP0000768891, MDP0000174581, MDP0000203818, MDP0000216667, MDP0000319897,
MDP0000245553, MDP0000127009, MDP0000147232, MDP0000268300, MDP0000613988, MDP0000241908, MDP0000136104, MDP0000213713, MDP0000331764, MDP0000199896, MDP0000530789, MDP0000488066, MDP0000126232, MDP0000311284, MDP0000127781, MDP0000258391, MDP0000313179, MDP0000269414, MDP0000679993, MDP0000254335, MDP0000304868, MDP0000305295, MDP0000230268, MDP0000149857, MDP0000121243,
MDP0000203591, MDP0000858266, MDP0000131161, MDP0000140818, MDP0000260287, MDP0000139947, MDP0000222668, MDP0000255883, MDP0000125687, MDP0000766635, MDP0000788493, MDP0000247842, MDP0000666570, MDP0000206102, MDP0000244424, MDP0000181883, MDP0000224125, MDP0000168263, MDP0000147049, MDP0000193828, MDP0000185178, MDP0000250254, MDP0000160665, MDP0000300617, MDP0000415408,
MDP0000151202, MDP0000522745, MDP0000195460, MDP0000521309, MDP0000281059, MDP0000125748, MDP0000653125, MDP0000295072, MDP0000358880, MDP0000253362, MDP0000348768, MDP0000262716, MDP0000128030, MDP0000174368, MDP0000165675, MDP0000846070, MDP0000828573, MDP0000142937, MDP0000296383, MDP0000311297, MDP0000195251, MDP0000657423, MDP0000302491, MDP0000587731, MDP0000171724,
MDP0000296542, MDP0000793302, MDP0000247264, MDP0000417447, MDP0000157712, MDP0000254380, MDP0000897125, MDP0000259866, MDP0000247249, MDP0000830099, MDP0000805197, MDP0000931030, MDP0000263128, MDP0000353371, MDP0000835180, MDP0000208092, MDP0000218640, MDP0000245994, MDP0000314562, MDP0000260735, MDP0000246935, MDP0000120732, MDP0000492501, MDP0000283129, MDP0000142574,
MDP0000260705, MDP0000149527, MDP0000617984, MDP0000208843, MDP0000150490, MDP0000195781, MDP0000259112, MDP0000854639, MDP0000755351, MDP0000299519, MDP0000311317, MDP0000222486, MDP0000474481, MDP0000319618, MDP0000288350, MDP0000828077, MDP0000172451, MDP0000131597, MDP0000238521, MDP0000143156, MDP0000264063, MDP0000134352, MDP0000319854, MDP0000830555, MDP0000491511,
MDP0000794183, MDP0000304900, MDP0000467778, MDP0000596598, MDP0000162529, MDP0000128979, MDP0000138727, MDP0000188003, MDP0000213946, MDP0000242475, MDP0000398623, MDP0000272650, MDP0000501250, MDP0000324831, MDP0000290884, MDP0000203688, MDP0000242726, MDP0000949917, MDP0000687763, MDP0000558206, MDP0000547266, MDP0000152386, MDP0000363695, MDP0000150409, MDP0000125742

Regulon: MDP0000125673 targets
